Organism: Lotus japonicus
Source: MapMan bin assignment (MapMan store resource 543)

Genes assigned to this bin (14):
lotjagi1g1v0066300, lotjagi1g1v0183400, lotjagi1g1v0362000, lotjagi2g1v0315800, lotjagi2g1v0328000, lotjagi3g1v0173500, lotjagi3g1v0480300, lotjagi4g1v0162800, lotjagi4g1v0238500, lotjagi4g1v0378700, lotjagi5g1v0022900, lotjagi5g1v0034500_lc, lotjagi5g1v0321700, lotjagi6g1v0321500

MapMan bin: Solute transport > carrier-mediated transport > APC superfamily > NCS-2 family > solute transporter (NAT)
Identifier: 24.2.3.3.2
Parent bin: Solute transport > carrier-mediated transport > APC superfamily > NCS-2 family
